Organism: Oryza sativa Japonica Group
Source: MapMan bin assignment (MapMan store resource 541)

Genes assigned to this bin (1):
- LOC4324404 (katanin p60 ATPase-containing subunit A1)

MapMan bin: Cell division > cytokinesis > phragmoplast disassembly > Katanin ATP-dependent microtubule severing complex > catalytic component KTN1
Identifier: 13.4.4.2.1
Parent bin: Cell division > cytokinesis > phragmoplast disassembly > Katanin ATP-dependent microtubule severing complex
